Adenosylcobalamin biosynthesis in Rhizorhapis suberifaciens

Class: Cofactor biosynthesis. Proteins placed by automatic annotation (unreviewed entries).

Sub-pathway: cob(II)yrinate a,c-diamide from sirohydrochlorin (anaerobic route)
Step 10 of 10: cobyrinate a,c-diamide synthase (glutamine-hydrolyzing) (EC 6.3.5.11). Genes: cbiA (HNQ99_000699, A0A840HRS8)
  cob(II)yrinate + 2 L-glutamine + 2 ATP + 2 H2O = cob(II)yrinate a,c diamide + 2 L-glutamate + 2 ADP + 2 phosphate + 2 H(+) [RHEA:26289]

Sub-pathway: adenosylcobalamin from cob(II)yrinate a,c-diamide
Step 2 of 7: corrinoid adenosyltransferase (EC 2.5.1.17). Genes: HNQ99_000399 (A0A840HR48), HNQ99_000894 (A0A840HSB2)
  2 cob(II)alamin + reduced [electron-transfer flavoprotein] + 2 ATP = 2 adenosylcob(III)alamin + 2 triphosphate + oxidized [electron-transfer flavoprotein] + 3 H(+) [RHEA:28671]
  2 cob(II)yrinate a,c diamide + reduced [electron-transfer flavoprotein] + 2 ATP = 2 adenosylcob(III)yrinate a,c-diamide + 2 triphosphate + oxidized [electron-transfer flavoprotein] + 3 H(+) [RHEA:11528]
Step 5 of 7: adenosylcobinamide-phosphate guanylyltransferase (EC 2.7.7.62); adenosylcobinamide kinase (EC 2.7.1.156). Genes: HNQ99_000403 (A0A840HQH9)
  adenosylcob(III)inamide phosphate + GTP + H(+) = adenosylcob(III)inamide-GDP + diphosphate [RHEA:22712]
  adenosylcob(III)inamide + GTP = adenosylcob(III)inamide phosphate + GDP + H(+) [RHEA:15765]
  adenosylcob(III)inamide + ATP = adenosylcob(III)inamide phosphate + ADP + H(+) [RHEA:15769]
Step 7 of 7: adenosylcobinamide-GDP ribazoletransferase (EC 2.7.8.26). Genes: cobS (HNQ99_000392, A0A840HPY3)
  alpha-ribazole 5'-phosphate + adenosylcob(III)inamide-GDP = adenosylcob(III)alamin 5'-phosphate + GMP + H(+) [RHEA:23560]
  alpha-ribazole + adenosylcob(III)inamide-GDP = adenosylcob(III)alamin + GMP + H(+) [RHEA:16049]

Not placed at a step:
Other members. Genes: cobD (HNQ99_000395, A0A840HQA9), HNQ99_000693 (A0A840HR49), cobQ (HNQ99_000394, A0A840HRD7), HNQ99_000695 (A0A840HS06), HNQ99_000698 (A0A840HS50), HNQ99_000696 (A0A840HS55), HNQ99_000692 (A0A840HSA1), HNQ99_000694 (A0A840HSA5)
